Organism: Avena sativa

Inferred computationally, by protein orthology, from the curated rice pathway; names of forms and residue numbers follow that pathway's proteins.

Steps (the source gives no order):

Step 1. Expression of ARF1
Outputs: Homologues of ARF1
Compartment: nucleoplasm
Where:
  Homologues of ARF1 = any of AVESA.00001b.r3.3Cg0001862, AVESA.00001b.r3.3Dg0000360, AVESA.00001b.r3.3Ag0000911

Step 2. Expression of MKK5
Outputs: Homologues of MKK5
Compartment: mitochondrial matrix
Where:
  Homologues of MKK5 = any of AVESA.00001b.r3.7Dg0003172, AVESA.00001b.r3.7Ag0000988

Step 3. Expression of MPK3
Outputs: Homologues of MPK3
Compartment: nucleoplasm
Where:
  Homologues of MPK3 = any of AVESA.00001b.r3.5Dg0000072, AVESA.00001b.r3.5Ag0000470, AVESA.00001b.r3.4Cg0003306

Step 4. Expression of MPK6
Outputs: Homologues of MPK6
Compartment: nucleoplasm
Activators (+): IAA
Where:
  Homologues of MPK6 = any of AVESA.00001b.r3.5Cg0003145, AVESA.00001b.r3.7Dg0003334
  IAA = indole-3-acetic acid

Genes (10): AVESA.00001b.r3.3Ag0000911, AVESA.00001b.r3.3Cg0001862, AVESA.00001b.r3.3Dg0000360, AVESA.00001b.r3.4Cg0003306, AVESA.00001b.r3.5Ag0000470, AVESA.00001b.r3.5Cg0003145, AVESA.00001b.r3.5Dg0000072, AVESA.00001b.r3.7Ag0000988, AVESA.00001b.r3.7Dg0003172, AVESA.00001b.r3.7Dg0003334

Pathway: Root elongation
Plant Reactome R-ASA-9675508

Part of: Root structure development